One CAZy family.
Mechanism: Retaining a
Clan: GH-D
3D Structure Status: ( β / α ) 8 barrel
Catalytic Nucleophile/Base: Asp
Catalytic Proton Donor: Asp

Activities (name, then the residues and bonds around the reacting bond, then the reactant):
EC 3.2.1.204: cyclobis-(1,6)-a-nigerose a-1,3-glucosidase aDGlcp 1,6 aDGlcp 1,3 aDGlcp 1,6 aDGlcp H2O
EC 2.4.1.387: isomaltosyltransferase aDGlcp 1,6 aDGlcp 1,3 aDGlcp 1,6 aDGlcp a-1,4-(aDGlcp)3
Characterized enzymes:
3-α-isomaltosyltransferase (CtsY; IMT), EC 2.4.1.387 - Arthrobacter globiformis A19; GenBank BAD34979.1; UniProt Q6BD67
cycloalternan-specific α-1,3-glucosidase / α-1,3-isomaltosidase (Kfla_1895), EC 3.2.1.204 - Kribbella flavida DSM 17836; GenBank ADB30989.1; UniProt D2PPM7; PDB 5X3I, 5X3J, 5X3K
3-α-isomaltosyltransferase (IMT; Kfla_4052), EC 2.4.1.387 - Kribbella flavida DSM 17836; GenBank ADB33101.1; UniProt D2PSG3
cycloalternan-degrading enzyme (Lmo0182), EC 3.2.1.204 - Listeria monocytogenes EGD-e; GenBank CAC98397.1; UniProt Q8YAE8
cycloalternan-forming enzyme / 3-α-isomaltosyltransferase (CAFE;LmCAFE;Lmo2446), EC 2.4.1.387 - Listeria monocytogenes EGD-e; GenBank CAD00524.1; UniProt Q8Y4J2; PDB 4KMQ, 4KWU, 5F7U, 5HPO, 5HXM, 5I0D
isomaltosyltransferase (CtsW), EC 2.4.1.387 - Sporosarcina globispora C11; GenBank BAB88401.1; UniProt Q8RQV2
3-α-isomaltosyltransferase (CtsY; IMT), EC 2.4.1.387 - Sporosarcina globispora C11; GenBank BAB88403.1; UniProt Q8RQV0
3-α-isomaltosyltransferase (CtsY;IMT), EC 2.4.1.387 - Sporosarcina globispora N75; GenBank BAC54957.1; UniProt Q84IQ3
cycloalternan-specific α-1,3-glucosidase (CADE;TpCADE;TpLmo0182;CQ11_05330), EC 3.2.1.204 - Trueperella pyogenes TP6375; GenBank AHU89502.1; UniProt A0A806M5Y7; PDB 5F7S, 5I0E, 5I0F, 5I0G

This is Glycoside Hydrolase family GH31_7.